Pathway: Steroid degradation - Parageobacillus sp. KH3-4
KEGG pathway parg00984
Organism: Parageobacillus sp. KH3-4 (Prokaryotes > Bacteria > Bacilli > Parageobacillus)
Projected from a reference pathway through KEGG orthologs, so not all of it need apply to this organism.
Class: Metabolism > Xenobiotics biodegradation and metabolism

## Reactions
* 3-[(3aS,4S,5R,7aS)-5-Hydroxy-7a-methyl-1-oxooctahydro-1H-inden-4-yl]-3-oxopropanoyl-CoA => Acetyl-CoA + (3aS,4S,5R,7aS)-5-Hydroxy-7a-methyl-1-oxooctahydro-1H-indene-4-carboxyl-CoA. 3-[(3aS,4S,5R,7aS)-5-Hydroxy-7a-methyl-1-oxooctahydro-1H-inden-4-yl]-3-oxopropanoyl-CoA + CoA <=> (3aS,4S,5R,7aS)-5-Hydroxy-7a-methyl-1-oxooctahydro-1H-indene-4-carboxyl-CoA + Acetyl-CoA (R13479, EC 2.3.1.16). Catalysed by acetyl-CoA acyltransferase: fadA (PspKH34_04730), PspKH34_24850.
* 9-Carboxy-6-methyl-3,7-dioxononanoyl-CoA => Acetyl-CoA + 7-Carboxy-4-methyl-5-oxoheptanoyl-CoA. 9-Carboxy-6-methyl-3,7-dioxononanoyl-CoA + CoA <=> 7-Carboxy-4-methyl-5-oxoheptanoyl-CoA + Acetyl-CoA (R13483, EC 2.3.1.16). Catalysed by acetyl-CoA acyltransferase: fadA, PspKH34_24850.
* Propanal <=> Propanoyl-CoA. Propanal + NAD+ + CoA <=> Propanoyl-CoA + NADH + H+ (R09097, EC 1.2.1.87). Catalysed by acetaldehyde/propanal dehydrogenase: PspKH34_15470.
* 3,24-Dioxocholest-4-en-26-oyl-CoA => Propanoyl-CoA + 3-Oxochol-4-en-24-oyl-CoA. 3,24-Dioxocholest-4-en-26-oyl-CoA + CoA <=> 3-Oxochol-4-en-24-oyl-CoA + Propanoyl-CoA (R13467, EC 2.3.1.16). Catalysed by acetyl-CoA acyltransferase: fadA, PspKH34_24850.
* 3,22-Dioxochol-4-en-24-oyl-CoA => Acetyl-CoA + 3-Oxopregnene-20-carboxyl-CoA. 3,22-Dioxochol-4-en-24-oyl-CoA + CoA <=> 3-Oxopregnene-20-carboxyl-CoA + Acetyl-CoA (R13471, EC 2.3.1.16). Catalysed by acetyl-CoA acyltransferase: fadA, PspKH34_24850.
